Organism: Hevea brasiliensis. Proteins placed by automatic annotation (unreviewed entries).

Sub-pathway: L-tryptophan from chorismate
Step 4 of 5: indole-3-glycerol-phosphate synthase (EC 4.1.1.48). Genes: GH714_029904 (A0A6A6K8B9), GH714_029859 (A0A6A6KB93), GH714_023087 (A0A6A6KWQ0)
  1-(2-carboxyphenylamino)-1-deoxy-D-ribulose 5-phosphate + H(+) = (1S,2R)-1-C-(indol-3-yl)glycerol 3-phosphate + CO2 + H2O [RHEA:23476]
Step 5 of 5: tryptophan synthase (EC 4.2.1.20). Genes: GH714_008169 (A0A6A6KCF1), GH714_037220 (A0A6A6LX90), GH714_013041 (A0A6A6MKC4), GH714_024216 (A0A6A6MKF8), GH714_036761 (A0A6A6MQW0), GH714_026100 (A0A6A6NJ51)
  (1S,2R)-1-C-(indol-3-yl)glycerol 3-phosphate + L-serine = D-glyceraldehyde 3-phosphate + L-tryptophan + H2O [RHEA:10532]

Not placed at a step:
Other members. Genes: GH714_037199 (A0A6A6L4E0), GH714_013291 (A0A6A6MZ57), GH714_013059 (A0A6A6N3B0), GH714_013029 (A0A6A6N4H7)

Pathway: L-tryptophan biosynthesis (amino-acid biosynthesis) in Hevea brasiliensis.
